Organism: Solanum tuberosum
Source: MapMan bin assignment (Mercator4 v7, UniTato)

Genes assigned to this bin (3):
- Soltu.DM.02G033160
- Soltu.DM.06G011720
- Soltu.DM.08G014300

MapMan bin: 16 > 3 > 7 > 2
Identifier: 16.3.7.2
Parent bin: RNA homeostasis > mitochondrial mRNA homeostasis > mRNA degradosome
